# RNA > processing > 3' end processing > PabN;RNA > processing

Organism: Chlamydomonas reinhardtii
Source: MapMan bin assignment (MapMan 3, JGI v5.5)

Genes assigned to this bin (1):
- CHLRE_06g274500v5 (uncharacterized protein)

Parent bin: RNA > processing > 3' end processing > PabN;RNA
